EMBL GEMs Parvularcula oceani JLT2013: Murein Biosynthesis
Organism: Parvularcula oceani JLT2013
12 reactions and 6 genes.
The model file names no subsystems; reactions are grouped by the subsystem or pathway that their identifiers have in BiGG, VMH, KEGG or MetaCyc, so a group may be only a fragment of its pathway.

1. Murein D,D-carboxypeptidase (murein5p3p) (periplasm) (MDDCP5pp), EC 3.4.16.4
   H2O + Two linked disacharide pentapeptide and tripeptide murein units (uncrosslinked, middle of chain) → D-Alanine + Two linked disacharide tetrapeptide and tripeptide murein units (uncrosslinked, middle of chain)  (periplasm)
   Genes: WP_051881920.1

2. Murein L,D-carboxypeptidase (murein4p3p) (periplasm) (MLDCP2Bpp), EC 3.4.17.13
   H2O + Two linked disacharide tetrapeptide and tripeptide murein units (uncrosslinked, middle of chain) → D-Alanine + Two linked disacharide tripeptide murein units (uncrosslinked, middle of chain)  (periplasm)

3. Murein polymerizing transglycosylase (MPTG)
   2 Undecaprenyl-diphospho-N-acetylmuramoyl-(N-acetylglucosamine)-L-ala-D-glu-meso-2,6-diaminopimeloyl-D-ala-D-ala [cytosol] → 2 H+ [cytosol] + 2 Undecaprenyl diphosphate [cytosol] + Two linked disacharide pentapeptide murein units (uncrosslinked, middle of chain) [periplasm]
   Genes: WP_051881528.1 or WP_051882392.1 or WP_081871444.1 or WP_081871607.1

4. Murein crosslinking transpeptidase 1A:(A2pm->D-ala) (periplasm) (MCTP1App)
   Two linked disacharide pentapeptide murein units (uncrosslinked, middle of chain) → D-Alanine + Two disacharide linked murein units, pentapeptide crosslinked tetrapeptide (A2pm->D-ala) (middle of chain)  (periplasm)
   Genes: WP_051881528.1 or WP_081871518.1 or WP_081871607.1

5. Murein D,D-carboxypeptidase (murein5px4p) (periplasm) (MDDCP1pp), EC 3.4.16.4
   H2O + Two disacharide linked murein units, pentapeptide crosslinked tetrapeptide (A2pm->D-ala) (middle of chain) → D-Alanine + Two disacharide linked murein units, tetrapeptide corsslinked tetrapeptide (A2pm->D-ala) (middle of chain)  (periplasm)
   Genes: WP_051881920.1

6. Murein crosslinking transpeptidase 1B:(A2pm->A2pm) (periplasm) (MCTP1Bpp)
   Two linked disacharide pentapeptide murein units (uncrosslinked, middle of chain) → D-Alanyl-D-alanine + Two disacharide linked murein units, pentapeptide corsslinked tripeptide (A2pm->A2pm) (middle of chain)  (periplasm)
   Genes: WP_081871518.1 or WP_081871607.1

7. Murein D,D-carboxypeptidase (murein5p5p) (periplasm) (MDDCP3pp), EC 3.4.16.4
   H2O + Two linked disacharide pentapeptide murein units (uncrosslinked, middle of chain) → D-Alanine + Two linked disacharide pentapeptide and tetrapeptide murein units (uncrosslinked, middle of chain)  (periplasm)
   Genes: WP_051881920.1

8. Murein D,D-carboxypeptidase (murein5p4p) (periplasm) (MDDCP4pp), EC 3.4.16.4
   H2O + Two linked disacharide pentapeptide and tetrapeptide murein units (uncrosslinked, middle of chain) → D-Alanine + Two linked disacharide tetrapeptide murein units (uncrosslinked, middle of chain)  (periplasm)
   Genes: WP_051881920.1

9. Murein L,D-carboxypeptidase (murein4p4p) (periplasm) (MLDCP1Bpp), EC 3.4.17.13
   H2O + Two linked disacharide tetrapeptide murein units (uncrosslinked, middle of chain) → D-Alanine + Two linked disacharide tetrapeptide and tripeptide murein units (uncrosslinked, middle of chain)  (periplasm)

10. Murein polymerizing transglycosylase 2 (three linked units) (MPTG2)
   Undecaprenyl-diphospho-N-acetylmuramoyl-(N-acetylglucosamine)-L-ala-D-glu-meso-2,6-diaminopimeloyl-D-ala-D-ala [cytosol] + Two linked disacharide pentapeptide murein units (uncrosslinked, middle of chain) [periplasm] → H+ [cytosol] + Undecaprenyl diphosphate [cytosol] + Three linked disacharide pentapeptide murein units (uncrosslinked, middle of chain) [periplasm]
   Genes: WP_081871607.1

11. Murein crosslinking transpeptidase 1A:(A2pm->D-ala) (periplasm) (MCTP2App)
   Three linked disacharide pentapeptide murein units (uncrosslinked, middle of chain) → 2 D-Alanine + Three disacharide linked murein units (pentapeptide crosslinked tetrapeptide (A2pm->D-ala) tetrapeptide corsslinked tetrapeptide (A2pm->D-ala)) (middle of chain)  (periplasm)
   Genes: WP_051881528.1 or WP_081871518.1 or WP_081871607.1

12. Murein D,D-carboxypeptidase (murein5px4px4p) (periplasm) (MDDCP2pp), EC 3.4.16.4
   H2O + Three disacharide linked murein units (pentapeptide crosslinked tetrapeptide (A2pm->D-ala) tetrapeptide corsslinked tetrapeptide (A2pm->D-ala)) (middle of chain) → D-Alanine + Three disacharide linked murein units (tetrapeptide crosslinked tetrapeptide (A2pm->D-ala) & tetrapeptide corsslinked tetrapeptide (A2pm->D-ala)) (middle of chain)  (periplasm)
   Genes: WP_051881920.1